Organism: Homo sapiens
Evidence: text mining, prediction, high-throughput screens or automatic expansion of pathway diagrams; not curated as such by hand

Text-mined or predicted regulation:
1. TP73 (Tumor protein p73) regulates transcription of [this gene product] [HTRIdb, ReMap, DoRothEA confidence D; PMID 21245298]
2. Transcription factors without a cited paper, each regulates transcription of [this gene product]: CDX2, CEBPB, ELF3, FOS, FOSL1, FOSL2, FOXM1, HNF1B, IRF1, KLF3, KLF6, LHX2, MYOD1, NFIC, NR1H2, ONECUT1, OTX2, PAX6, PBX3, PPARG, RUNX2, SIX2, SMAD3, SNAI2, TCF12, TCF7L2, TP63, TWIST1, ZNF750 [ReMap, DoRothEA confidence D]; CEBPA, CTCF, FOXA1, FOXP1, GATA2, GATA3, HNF4A, PRDM14, SPI1, STAT1, TFAP2C, VDR [PAZAR, DoRothEA confidence D]; FLI1, SMAD1 [RegNetwork, TRED, DoRothEA confidence D]; RXRA [HOCOMOCO, ReMap, DoRothEA confidence C]; TEAD1, TEAD4 [ARACNe-GTEx, ReMap, DoRothEA confidence C]; TP53 [PAZAR, ReMap, DoRothEA confidence B]

Target: PDGFC
Identifier: Q9NRA1
Protein name: Platelet-derived growth factor C